Reactions with no subsystem in Rickettsia africae (strain ESF-5) (part 3 of 3)
Subsystem of Path2Models BMID000000141157, a genome-scale metabolic model of Rickettsia africae (strain ESF-5). It holds 365 reactions and 190 genes.

- H(+) + NADH(2-) + a trans tetradec-2-enoyl-[acp] ⇌ a myristoyl-[acp] + NAD(+) in the intracellular. MNXR23953_i (EC 1.3.1.9), no gene assigned.
- H(+) + a myristoyl-[acp] + malonyl-CoA ⇌ CoA + CO(2) + a 3-oxo-palmitoyl-[acp] in the intracellular. MNXR63797_i (EC 2.3.1.41), encoded by MetaCyc_GJCT_999_MONOMER or MetaCyc_GJCT_1011_MONOMER.
- a cis-delta11-C30:1-[acp] + a malonyl-[acp] ⇌ a cis-delta13-3-oxo-C32:1-[acp] + CO(2) + holo-[acyl-carrier protein] in the intracellular. MNXR64034_i (EC 2.3.1.41), encoded by MetaCyc_GJCT_999_MONOMER or MetaCyc_GJCT_1011_MONOMER.
- a cis-delta13-C32:1-[acp] + a malonyl-[acp] ⇌ a cis-delta15-3-oxo-C34:1-[acp] + CO(2) + holo-[acyl-carrier protein] in the intracellular. MNXR64047_i (EC 2.3.1.41), encoded by MetaCyc_GJCT_999_MONOMER or MetaCyc_GJCT_1011_MONOMER.
- a cis-docos-3-enoyl-[acp] + a malonyl-[acp] ⇌ a cis-delta5-3-oxo-C24:1-[acp] + CO(2) + holo-[acyl-carrier protein] in the intracellular. MNXR64038_i (EC 2.3.1.41), encoded by MetaCyc_GJCT_999_MONOMER or MetaCyc_GJCT_1011_MONOMER.
- CO(2) + a 3-oxoacyl-[acp] + holo-[acyl-carrier protein] ⇌ a malonyl-[acp] + acyl-[acyl-carrier protein] in the intracellular. MNXR61508_i (EC 2.3.1.41), encoded by MetaCyc_GJCT_999_MONOMER or MetaCyc_GJCT_1011_MONOMER.
- CO(2) + an acetoacetyl-[acp] + holo-[acyl-carrier protein] ⇌ acetyl-[acyl-carrier protein] + a malonyl-[acp] in the intracellular. MNXR47463_i (EC 2.3.1.41), no gene assigned.
- H(+) + holo-[acyl-carrier protein] + malonyl-CoA ⇌ CoA + a malonyl-[acp] in the intracellular. MNXR62017_i (EC 2.3.1.39), encoded by MetaCyc_GJCT_955_MONOMER.
- H(+) + NADH(2-) + a trans-2-enoyl-[acyl-carrier protein] ⇌ NAD(+) + acyl-[acyl-carrier protein] in the intracellular. acyl-[acyl-carrier-protein]:NAD+ oxidoreductase (EC 1.3.1.9), encoded by MetaCyc_GJCT_435_MONOMER.
- H(+) + NADH(2-) + a trans-octadec-2-enoyl-[acp] ⇌ a stearoyl-[acp] + NAD(+) in the intracellular. MNXR23934_i (EC 1.3.1.9), no gene assigned.
- H2O + a stearoyl-[acp] ⇌ H(+) + stearate + holo-[acyl-carrier protein] in the intracellular. MNXR63775_i (EC 3.1.2.14), no gene assigned.
- holo-[acyl-carrier protein] + Kdo2-lipid A(6-) ⇌ (KDO)2-(lauroyl)-lipid IVA + a myristoyl-[acp] in the intracellular. MNXR37201_i (EC 2.3.1.-), no gene assigned.
- ATP + myristate + holo-[acyl-carrier protein] ⇌ diphosphate(3-) + AMP + a myristoyl-[acp] in the intracellular. MNXR62884_i (EC 6.2.1.20), no gene assigned.
- ATP + laurate + holo-[acyl-carrier protein] ⇌ diphosphate(3-) + AMP + a dodecanoyl-[acp] in the intracellular. MNXR54932_i (EC 6.2.1.20), encoded by MetaCyc_GJCT_813_MONOMER.
- H(+) + NADH(2-) + a trans dodec-2-enoyl-[acp] ⇌ a dodecanoyl-[acp] + NAD(+) in the intracellular. MNXR23952_i (EC 1.3.1.9), no gene assigned.
- H(+) + NADH(2-) + a trans hex-2-enoyl-[acp] ⇌ a hexanoyl-[acp] + NAD(+) in the intracellular. MNXR23949_i (EC 1.3.1.9), no gene assigned.
- H(+) + a hexanoyl-[acp] + malonyl-CoA ⇌ CoA + CO(2) + a 3-oxo-octanoyl-[acp] in the intracellular. MNXR63793_i (EC 2.3.1.41), encoded by MetaCyc_GJCT_999_MONOMER or MetaCyc_GJCT_1011_MONOMER.
- glycine + a [glycine-cleavage complex H protein] N6-lipoyl-L-lysine ⇌ a [glycine-cleavage complex H protein] N6-aminomethyldihydrolipoyl-L-lysine + CO(2) in the intracellular. MNXR20389_i (EC 1.4.4.2), no gene assigned.
- a [glycine-cleavage complex H protein] N6-aminomethyldihydrolipoyl-L-lysine + (6S)-5,6,7,8-tetrahydrofolate ⇌ a [glycine-cleavage complex H protein] N6-dihydrolipoyl-L-lysine + NH4(+) + (6R)-5,10-methylenetetrahydrofolate in the intracellular. MNXR20390_i (EC 2.1.2.10), no gene assigned.
- H(+) + NADH(2-) + a [glycine-cleavage complex H protein] N6-lipoyl-L-lysine ⇌ a [glycine-cleavage complex H protein] N6-dihydrolipoyl-L-lysine + NAD(+) in the intracellular. MNXR23378_i (EC 1.8.1.4), no gene assigned.
- H(+) + NADH(2-) + an [apo BCAA dehydrogenase E2 protein] N6-lipoyl-L-lysine ⇌ an [apo BCAA dehydrogenase E2 protein] N6-dihydrolipoyl-L-lysine + NAD(+) in the intracellular. MNXR22918_i (EC 1.8.1.4), encoded by MetaCyc_GJCT_668_MONOMER or MetaCyc_GJCT_1045_MONOMER.
- H(+) + NADH(2-) + a [2-oxoglutarate dehydrogenase E2 protein] N6-lipoyl-L-lysine ⇌ a [2-oxoglutarate dehydrogenase E2 protein] N6-dihydrolipoyl-L-lysine + NAD(+) in the intracellular. MNXR22917_i (EC 1.8.1.4), encoded by MetaCyc_GJCT_668_MONOMER or MetaCyc_GJCT_1045_MONOMER.
- H(+) + NADH(2-) + a [lipoyl-carrier protein] N6-lipoyl-L-lysine ⇌ a [lipoyl-carrier protein] N6-dihydrolipoyl-L-lysine + NAD(+) in the intracellular. MNXR61473_i (EC 1.8.1.4), encoded by MetaCyc_GJCT_668_MONOMER or MetaCyc_GJCT_1045_MONOMER.
- 4 H(+) + H2O + 4 porphobilinogen(1-) ⇌ 4 H(+) + 4 NH4(+) + hydroxymethylbilane in the intracellular. MNXR37222_i (EC 2.5.1.61), encoded by MetaCyc_GJCT_659_MONOMER.
- H2O + uroporphyrinogen III(8-) ⇌ hydroxymethylbilane in the intracellular. MNXR32575_i (EC 4.2.1.75), no gene assigned.
- ATP + octanoate + holo-[acyl-carrier protein] ⇌ diphosphate(3-) + AMP + an octanoyl-[acp] in the intracellular. MNXR37668_i (EC 6.2.1.20), encoded by MetaCyc_GJCT_813_MONOMER.
- stearate + ATP + holo-[acyl-carrier protein] ⇌ diphosphate(3-) + AMP + a stearoyl-[acp] in the intracellular. MNXR62886_i (EC 6.2.1.20), no gene assigned.
- succinate(2-) + a menaquinone ⇌ a menaquinol + fumarate(2-) in the intracellular. MNXR52112_i (EC 1.3.5.4), encoded by MetaCyc_GJCT_57_MONOMER.
- protoporphyrinogen(2-) + 3 a menaquinone ⇌ 3 a menaquinol + Protoporphyrin in the intracellular. MNXR63934_i (EC 1.3.5.3), no gene assigned.
- a menaquinol + oxaloacetate ⇌ a menaquinone + (S)-malate in the intracellular. MNXR52452_i (EC 1.1.5.4), no gene assigned.
- NADH(2-) + H2O ⇌ (6S)-6beta-hydroxy-1,4,5,6-tetrahydronicotinamide adenine dinucleotide in the intracellular. MNXR22348_i, no gene assigned.
- NADH(2-) + H2O ⇌ (6R)-6beta-hydroxy-1,4,5,6-tetrahydronicotinamide adenine dinucleotide in the intracellular. MNXR22349_i, no gene assigned.
- CoA + a ribosomal protein-N-acetyl-L-alanine ⇌ acetyl-CoA(4-) + a ribosomal protein-L-alanine in the intracellular. MNXR19372_i (EC 2.3.1.128), encoded by MetaCyc_GJCT_911_MONOMER.
- beta-D-glucose 1-phosphate(2-) ⇌ alpha-D-glucose 1-phosphate(2-) in the intracellular. MNXR37313_i, no gene assigned.
- pyruvate + hydroxylamine ⇌ H2O + pyruvate oxime in the intracellular. MNXR22557_i, no gene assigned.
- beta-D-ribose ⇌ aldehydo-D-ribose in the intracellular. MNXR24255_i, no gene assigned.
- H2O + uridine ⇌ uracil + aldehydo-D-ribose in the intracellular. MNXR6175_i (EC 3.2.2.3), no gene assigned.
- H2O + cytidine ⇌ aldehydo-D-ribose + cytosine in the intracellular. MNXR5507_i (EC 3.2.2.-), no gene assigned.
- uracil + an AP(apurinic or apyrimidinic) site created by glycosylic bond cleavage ⇌ a DNA with uracil in the intracellular. MNXR24137_i (EC 3.2.2.27), encoded by MetaCyc_GJCT_1099_MONOMER.
- protein polypeptide chain ⇌ a peptide in the intracellular. MNXR61742_i (EC 3.4.11.15, 3.4.11.20, 3.4.11.21, 3.4.11.3, 3.4.11.6, 3.4.18.1, 3.4.21.-, 3.4.21.1, 3.4.21.10, 3.4.21.100, 3.4.21.102, 3.4.21.103, 3.4.21.106, 3.4.21.107, 3.4.21.108, 3.4.21.109, 3.4.21.112, 3.4.21.117, 3.4.21.118, 3.4.21.12, 3.4.21.19, 3.4.21.2, 3.4.21.20, 3.4.21.25, 3.4.21.26, 3.4.21.3, 3.4.21.34, 3.4.21.35, 3.4.21.36, 3.4.21.37, 3.4.21.39, 3.4.21.4, 3.4.21.48, 3.4.21.49, 3.4.21.50, 3.4.21.53, 3.4.21.57, 3.4.21.59, 3.4.21.61, 3.4.21.62, 3.4.21.63, 3.4.21.64, 3.4.21.65, 3.4.21.66, 3.4.21.67, 3.4.21.70, 3.4.21.71, 3.4.21.76, 3.4.21.78, 3.4.21.79, 3.4.21.80, 3.4.21.81, 3.4.21.82, 3.4.21.90, 3.4.21.91, 3.4.21.92, 3.4.21.93, 3.4.21.94, 3.4.21.96, 3.4.21.97, 3.4.21.99, 3.4.22.1, 3.4.22.10, 3.4.22.15, 3.4.22.16, 3.4.22.2, 3.4.22.25, 3.4.22.27, 3.4.22.3, 3.4.22.30, 3.4.22.31, 3.4.22.32, 3.4.22.33, 3.4.22.34, 3.4.22.35, 3.4.22.37, 3.4.22.38, 3.4.22.39, 3.4.22.41, 3.4.22.42, 3.4.22.43, 3.4.22.44, 3.4.22.46, 3.4.22.47, 3.4.22.48, 3.4.22.50, 3.4.22.51, 3.4.22.52, 3.4.22.6, 3.4.22.67, 3.4.22.7, 3.4.22.8, 3.4.23.1, 3.4.23.12, 3.4.23.16, 3.4.23.18, 3.4.23.19, 3.4.23.2, 3.4.23.20, 3.4.23.21, 3.4.23.22, 3.4.23.23, 3.4.23.24, 3.4.23.25, 3.4.23.26, 3.4.23.28, 3.4.23.29, 3.4.23.3, 3.4.23.30, 3.4.23.31, 3.4.23.32, 3.4.23.34, 3.4.23.40, 3.4.23.41, 3.4.23.42, 3.4.23.44, 3.4.23.47, 3.4.23.49, 3.4.23.5, 3.4.24.1, 3.4.24.11, 3.4.24.12, 3.4.24.15, 3.4.24.17, 3.4.24.18, 3.4.24.20, 3.4.24.21, 3.4.24.22, 3.4.24.23, 3.4.24.24, 3.4.24.25, 3.4.24.26, 3.4.24.27, 3.4.24.28, 3.4.24.29, 3.4.24.30, 3.4.24.31, 3.4.24.33, 3.4.24.34, 3.4.24.35, 3.4.24.36, 3.4.24.37, 3.4.24.38, 3.4.24.39, 3.4.24.40, 3.4.24.41, 3.4.24.42, 3.4.24.43, 3.4.24.44, 3.4.24.45, 3.4.24.46, 3.4.24.47, 3.4.24.48, 3.4.24.49, 3.4.24.50, 3.4.24.51, 3.4.24.52, 3.4.24.53, 3.4.24.54, 3.4.24.6, 3.4.24.60, 3.4.24.61, 3.4.24.62, 3.4.24.63, 3.4.24.65, 3.4.24.66, 3.4.24.67, 3.4.24.69, 3.4.24.72, 3.4.24.73, 3.4.24.74, 3.4.24.78, 3.4.24.81, 3.4.24.83, 3.4.24.85, 3.4.25.1, 5.3.4.1), encoded by MetaCyc_GJCT_147_MONOMER or MetaCyc_GJCT_258_MONOMER or MetaCyc_GJCT_622_MONOMER or MetaCyc_GJCT_548_MONOMER or MetaCyc_GJCT_28_MONOMER.
- H2O + a peptide ⇌ an L-amino acid + a peptide in the intracellular. MNXR61739_i (EC 3.4.11.1, 3.4.11.14, 3.4.11.16, 3.4.11.9, 3.4.16.5, 3.4.17.1, 3.4.17.18, 3.4.17.19), encoded by MetaCyc_GJCT_639_MONOMER or MetaCyc_GJCT_166_MONOMER.
- a peptide ⇌ a cleaved lipoprotein signal peptide + H2O in the intracellular. MNXR63863_i (EC 3.4.21.-), encoded by MetaCyc_GJCT_479_MONOMER or MetaCyc_GJCT_606_MONOMER.
- a prolipoprotein + H2O ⇌ a cleaved lipoprotein signal peptide + lipoprotein in the intracellular. MNXR61799_i (EC 3.4.23.36), encoded by MetaCyc_GJCT_492_MONOMER.
- H2O + protein polypeptide chain ⇌ a peptide in the intracellular. MNXR61807_i (EC 3.4.24.-, 3.4.24.55, 3.4.24.76, 3.4.24.77), encoded by MetaCyc_GJCT_258_MONOMER.
- oligopeptide ⇌ a peptide in the intracellular. MNXR61783_i (EC 3.4.21.83, 3.4.24.16, 3.4.24.70), encoded by MetaCyc_GJCT_258_MONOMER or MetaCyc_GJCT_331_MONOMER.
- H2O + a peptide with a leader sequence ⇌ a leader sequence + a peptide in the intracellular. MNXR61786_i (EC 3.4.21.89), encoded by MetaCyc_GJCT_479_MONOMER or MetaCyc_GJCT_606_MONOMER or MetaCyc_GJCT_137_MONOMER.
- H2O + a O-sialoglycoprotein ⇌ a peptide in the intracellular. MNXR61809_i (EC 3.4.24.57), encoded by MetaCyc_GJCT_48_MONOMER.
- H2O + a protein with N-terminal methionine ⇌ L-methionine zwitterion + a peptide in the intracellular. MNXR61744_i (EC 3.4.11.18), encoded by MetaCyc_GJCT_1072_MONOMER.
- 2 H(+) + an N-acylated amino acid + a peptide ⇌ an N-acylated peptide + H2O in the intracellular. MNXR61856_i (EC 3.4.19.1), encoded by MetaCyc_GJCT_527_MONOMER.
- a cis-Δ3-decenoyl-[acp] ⇌ a trans-Δ2-decenoyl-[acp] in the intracellular. MNXR20037_i (EC 5.3.3.14), no gene assigned.
- beta-lactam + H2O ⇌ a substituted β-amino acid in the intracellular. beta-Lactamhydrolase (EC 3.5.2.6), encoded by MetaCyc_GJCT_1128_MONOMER.
- single-stranded DNA ⇌ a short RNA Segment in the intracellular. MNXR63873_i (EC 2.7.7.-), encoded by MetaCyc_GJCT_1116_MONOMER.
- H(+) + 2,4-dinitrophenyl-S-glutathione + Cl(-) ⇌ 1-chloro-2,4-dinitrobenzene + glutathione in the intracellular. MNXR61974_i (EC 2.5.1.18), encoded by MetaCyc_GJCT_586_MONOMER.
- glutathione + 4-hydroxynon-2-enal ⇌ 4-hydroxy-2-nonenal-glutathione conjugate in the intracellular. MNXR63158_i (EC 2.5.1.18), encoded by MetaCyc_GJCT_586_MONOMER.
- glutathione + RX ⇌ HX + a glutathione-toxin conjugate in the intracellular. MNXR20437_i (EC 2.5.1.18), encoded by MetaCyc_GJCT_586_MONOMER.
- a DNA segment ⇌ a DNA segment in reverse orientation in the intracellular. MNXR24194_i (EC 5.99.1.-), encoded by MetaCyc_GJCT_484_MONOMER or MetaCyc_GJCT_996_MONOMER.
- H2O + salicyl-6-hydroxy-2-cyclohexene-on-oyl ⇌ H(+) + salicyl alcohol + 6-hydroxy-2-cyclohexen-one-carboxylate in the intracellular. MNXR22021_i (EC 3.1.1.1), encoded by MetaCyc_GJCT_970_MONOMER.
- H2O + benzyl-6-hydroxy-2-cyclohexene-on-oyl ⇌ H(+) + benzyl alcohol + 6-hydroxy-2-cyclohexen-one-carboxylate in the intracellular. MNXR22022_i (EC 3.1.1.1), encoded by MetaCyc_GJCT_970_MONOMER.
- H2O + an all-trans-retinyl ester ⇌ oleate + all-trans-retinol in the intracellular. MNXR22237_i (EC 3.1.1.1), encoded by MetaCyc_GJCT_970_MONOMER.
- H2O + methyl (-)-jasmonate ⇌ H(+) + methanol + jasmonate in the intracellular. MNXR62209_i (EC 3.1.1.1), encoded by MetaCyc_GJCT_970_MONOMER.
- H(+) + methanol + indole-3-acetate ⇌ methyl indole-3-acetate + H2O in the intracellular. MNXR21002_i (EC 3.1.1.1), encoded by MetaCyc_GJCT_970_MONOMER.
- H(+) + methanol + salicylate ⇌ methyl salicylate + H2O in the intracellular. MNXR24752_i (EC 3.1.1.1), encoded by MetaCyc_GJCT_970_MONOMER.
- ADP + single-stranded DNA + phosphate ⇌ a supercoiled duplex DNA + ATP in the intracellular. MNXR63871_i, encoded by MetaCyc_GJCT_693_MONOMER or MetaCyc_GJCT_771_MONOMER.
- a peptidoglycan polymer ⇌ a peptidoglycan polymer with GlcNAc end + a peptidoglycan polymer with 1,6-anhydromuropeptide end in the intracellular. MNXR24217_i (EC 3.2.1.-), encoded by MetaCyc_GJCT_481_MONOMER or MetaCyc_GJCT_674_MONOMER.
- a tRNA pseudouridine38-40 ⇌ a tRNA uridine38-40 in the intracellular. MNXR48354_i (EC 5.4.99.12), encoded by MetaCyc_GJCT_572_MONOMER.
- a peptidoglycan dimer (meso-diaminopimelate containing) + 2 H2O ⇌ a peptidoglycan with D,D cross-links (meso-diaminopimelate containing) + 2 D-alanine zwitterion + Undecaprenyl diphosphate in the intracellular. MNXR62348_i (EC 3.4.16.4), encoded by MetaCyc_GJCT_470_MONOMER.
- H(+) + a peptidoglycan with D,D cross-link (S. aureus) + 4 D-alanine zwitterion + Undecaprenyl diphosphate ⇌ 2 a peptidoglycan dimer (S. aureus) + 3 H2O in the intracellular. MNXR62278_i (EC 3.4.16.4), encoded by MetaCyc_GJCT_470_MONOMER.
- D-alanine zwitterion + a N-acetylglucosamine--N-acetylmuramyl-(tetrapeptide) pyrophosphoryl-undecaprenol ⇌ a lipid II + H2O in the intracellular. MNXR19851_i (EC 3.4.16.4), encoded by MetaCyc_GJCT_470_MONOMER.
- H(+) + a peptidoglycan with D,D cross-link (E. faecium) + 4 D-alanine zwitterion + Undecaprenyl diphosphate ⇌ 2 a peptidoglycan dimer (E. faeciums) + 3 H2O in the intracellular. MNXR62358_i (EC 3.4.16.4), encoded by MetaCyc_GJCT_470_MONOMER.
- H2O + D-alanyl-D-alanine ⇌ 2 D-alanine zwitterion in the intracellular. D-Ala-D-Ala dipeptidase (EC 3.4.13.22, 3.4.17.14), encoded by MetaCyc_GJCT_279_MONOMER.
- undecaprenyldiphosphonato-N-acetyl-(N-acetylglucosaminyl)muramoyl-L-alanyl-gamma-D-glutamyl-L-lysyl-D-alanyl-D-alanine + peptidoglycan ⇌ peptidoglycan + Undecaprenyl diphosphate in the intracellular. MNXR61525_i (EC 2.4.1.129), encoded by MetaCyc_GJCT_1049_MONOMER.
- H2O + peptidoglycan ⇌ N-acetyl-D-glucosamine + a peptidoglycan with cleaved N-acetyl-glucosamine in the intracellular. MNXR61699_i (EC 3.2.1.17), encoded by MetaCyc_GJCT_637_MONOMER or MetaCyc_GJCT_1091_MONOMER.
- H(+) + a peptidoglycan dimer (meso-diaminopimelate containing) + Undecaprenyl diphosphate ⇌ 2 N-acetylmuramoyl-L-alanyl-D-glutamyl-meso-2,6-diaminopimelyl-D-alanyl-D-alanine-diphosphoundecaprenyl-N-acetylglucosamine in the intracellular. MNXR63920_i (EC 2.4.1.129), encoded by MetaCyc_GJCT_732_MONOMER.
- 2 H2O + 2 a phenoxyl radical of a phenolic donor ⇌ a phenolic donor + hydrogen peroxide in the intracellular. MNXR20621_i (EC 1.11.1.7), encoded by MetaCyc_GJCT_396_MONOMER.
- H2O + adenosine 3',5'-bisphosphate ⇌ AMP + phosphate in the intracellular. Adenosine 3',5'-bisphosphate 3'-phosphohydrolase (EC 3.1.3.7), encoded by MetaCyc_GJCT_353_MONOMER.
- (6S)-5,6,7,8-tetrahydrofolate + N-formylmethionyl-tRNA(fMet) ⇌ 10-formyltetrahydrofolate(2-) + L-methionyl-tRNA(fMet) in the intracellular. MNXR62026_i (EC 2.1.2.9), encoded by MetaCyc_GJCT_242_MONOMER.
- beta-D-galactose ⇌ alpha-D-galactose in the intracellular. MNXR8754_i (EC 5.1.3.3, 5.1.3.-), no gene assigned.
- H(+) + alpha-D-galactose 1-phosphate(2-) + ADP ⇌ ATP + alpha-D-galactose in the intracellular. MNXR20373_i (EC 2.7.1.6), no gene assigned.
- DNA combined with exogenous DNA to form a recombinational junction ⇌ resolution of recombinational junction formation of two intact strands in the intracellular. MNXR19655_i (EC 3.1.22.4), encoded by MetaCyc_GJCT_140_MONOMER.
- a protein with correct disulfide bonds ⇌ a protein with incorrect disulfide bonds in the intracellular. MNXR20038_i (EC 5.3.4.1), encoded by MetaCyc_GJCT_28_MONOMER.
- H2O + adenosine 5'-pentaphosphate ⇌ H(+) + adenosine 5'-tetraphosphate(5-) + phosphate in the intracellular. MNXR21130_i (EC 3.6.1.14), encoded by MetaCyc_GJCT_25_MONOMER or MetaCyc_GJCT_26_MONOMER or MetaCyc_GJCT_1040_MONOMER or MetaCyc_GJCT_1041_MONOMER or MetaCyc_GJCT_1042_MONOMER or MetaCyc_GJCT_1043_MONOMER.
- H2O + phosphatidylglycerophosphate (1-octadecenoyl(9Z), 2-palmitoyl) ⇌ phosphate + 1-18:1-2-16:0-phosphatidylglycerol in the intracellular. MNXR62919_i (EC 3.1.3.27), encoded by MetaCyc_GJCT_979_MONOMER.
- a DNA containing a apyrimidinic site ⇌ a damaged DNA pyrimidine in the intracellular. MNXR24138_i (EC 4.2.99.18), encoded by MetaCyc_GJCT_972_MONOMER.
- a 3'-terminal unsaturated sugar + a 5'-phosphopolynucleotide ⇌ a DNA containing abasic site in the intracellular. MNXR20028_i (EC 4.2.99.18), encoded by MetaCyc_GJCT_972_MONOMER.
- H2O + linustatin ⇌ beta-D-glucose + linamarin in the intracellular. MNXR63103_i (EC 3.2.1.21), encoded by MetaCyc_GJCT_926_MONOMER.
- H2O + (R)-4-hydroxymandelonitrile beta-D-glucoside ⇌ beta-D-glucose + hydrogen cyanide + 4-hydroxybenzaldehyde in the intracellular. MNXR63102_i (EC 3.2.1.21), encoded by MetaCyc_GJCT_926_MONOMER.
- 2 beta-D-glucose ⇌ beta-cellobiose + H2O in the intracellular. cellobiose glucohydrolase (EC 3.2.1.108, 3.2.1.21, 3.2.1.74), encoded by MetaCyc_GJCT_926_MONOMER.
- beta-D-glucose + a non glucosylated glucose acceptor ⇌ beta-D-glucoside + H2O in the intracellular. MNXR49061_i (EC 3.2.1.21), encoded by MetaCyc_GJCT_926_MONOMER.
- H2O + cis-beta-D-glucosyl-2-hydroxycinnamate ⇌ beta-D-glucose + cis-2-coumarate in the intracellular. MNXR23025_i (EC 3.2.1.21), encoded by MetaCyc_GJCT_926_MONOMER.
- H2O + neolinustatin ⇌ beta-D-glucose + lotaustralin in the intracellular. MNXR63104_i (EC 3.2.1.21), encoded by MetaCyc_GJCT_926_MONOMER.
- an AP(apurinic or apyrimidinic) site created by glycosylic bond cleavage ⇌ a damaged DNA (purine or pyrimidine) in the intracellular. MNXR24139_i (EC 3.2.2.23), encoded by MetaCyc_GJCT_889_MONOMER.
- H2O + Asn-tRNA(Asn) ⇌ 2 H(+) + L-asparagine zwitterion + tRNA(Asn) in the intracellular. MNXR62606_i (EC 3.1.1.29), encoded by MetaCyc_GJCT_791_MONOMER.
- H2O + N-substituted aminoacyl-tRNA ⇌ an N-substituted amino acid + polynucleotide in the intracellular. MNXR61873_i (EC 3.1.1.29), encoded by MetaCyc_GJCT_791_MONOMER.
- ditrans,octacis-undecaprenyl phosphate + UDP-N-acetylmuramoyl-L-alanyl-γ-D-glutamyl-L-lysyl-D-alanine ⇌ N-acetylmuramoyl-L-alanyl-γ-D-glutamyl-L-lysyl- D-alanyl-diphosphoundecaprenol + UMP(2-) in the intracellular. MNXR37391_i (EC 2.7.8.13), encoded by MetaCyc_GJCT_777_MONOMER.
- UDP-N-acetylmuramoyl-L-alanyl-gamma-D-glutamyl-L-lysyl-D-alanyl-D-alanine(3-) + ditrans,octacis-undecaprenyl phosphate ⇌ undecaprenyldiphosphonato-N-acetylmuramoyl-L-alanyl-D-gamma-glutamyl-L-lysyl-D-alanyl-D-alanine + UMP(2-) in the intracellular. MNXR36198_i (EC 2.7.8.13), encoded by MetaCyc_GJCT_777_MONOMER.
- ATP + double-stranded DNA ⇌ a negatively supercoiled DNA + ADP + phosphate in the intracellular. MNXR61838_i (EC 5.99.1.3), encoded by MetaCyc_GJCT_238_MONOMER or MetaCyc_GJCT_753_MONOMER.
- a negatively supercoiled DNA ⇌ a relaxed DNA in the intracellular. MNXR20040_i (EC 5.99.1.2), encoded by MetaCyc_GJCT_86_MONOMER or MetaCyc_GJCT_270_MONOMER or MetaCyc_GJCT_394_MONOMER.
- (6R)-5,10-methenyltetrahydrofolate + ADP + phosphate ⇌ (6S)-5-formyltetrahydrofolate(2-) + ATP in the intracellular. MNXR2316_i (EC 6.3.3.2), encoded by MetaCyc_GJCT_667_MONOMER.
- thioredoxin + ribonucleoside diphosphate ⇌ thioredoxin disulfide + H2O + 2'-deoxyribonucleoside diphosphate in the intracellular. 2'-Deoxyribonucleoside diphosphate:oxidized-thioredoxin 2'-oxidoreductase (EC 1.17.4.1), encoded by MetaCyc_GJCT_559_MONOMER or MetaCyc_GJCT_561_MONOMER.
- thioredoxin + alkyl hydroperoxide ⇌ thioredoxin disulfide + H2O + a primary alcohol in the intracellular. MNXR63926_i (EC 1.11.1.15), encoded by MetaCyc_GJCT_396_MONOMER.
- H(+) + fatty acid anion + a primary alcohol ⇌ carboxylic ester + H2O in the intracellular. Carboxylic-ester hydrolase (EC 3.1.1.1), encoded by MetaCyc_GJCT_970_MONOMER.
- [protein]-disulfide + H2O + a primary alcohol ⇌ alkyl hydroperoxide + 2 peptidyl-cysteine in the intracellular. MNXR61450_i (EC 1.11.1.15), encoded by MetaCyc_GJCT_396_MONOMER.
- a DNA containing 6-O-methylguanine + peptidyl-cysteine ⇌ DNA (without 6-O-methylguanine) + a protein-S-methyl-L-cysteine in the intracellular. MNXR61487_i (EC 2.1.1.63), encoded by MetaCyc_GJCT_742_MONOMER.
- thioredoxin + hydrogen peroxide ⇌ thioredoxin disulfide + 2 H2O in the intracellular. MNXR5040_i (EC 1.11.1.16), encoded by MetaCyc_GJCT_396_MONOMER.
- thioredoxin ⇌ thioredoxin disulfide + 2 e(-) in the intracellular. MNXR64198_i, no gene assigned.
- sn-glycerol 1-phosphate(2-) + a diacylglycerol prolipoprotein ⇌ a prolipoprotein + sn-glycerol 3-phosphate(2-) in the intracellular. MNXR63856_i, encoded by MetaCyc_GJCT_60_MONOMER.
- glycine + L-tyrosine zwitterion + L-aspartate(1-) + L-lysinium(1+) + L-threonine zwitterion + L-isoleucine zwitterion + L-leucine zwitterion + L-valine zwitterion + L-argininium(1+) + L-asparagine zwitterion + glutamate(1-) + L-glutamine zwitterion + L-proline + L-histidine zwitterion + L-alanine zwitterion + L-serine + L-cysteine zwitterion + L-methionine zwitterion + L-phenylalanine + L-tryptophan zwitterion + AMP + GMP(3-) + CMP + UMP(2-) + dAMP + dGMP(2-) + dCMP(2-) + dTMP + glycogen + ATP → ADP + phosphate + biomass in the biomass. BIOMASS_REACTION, no gene assigned.
- H2O + long chain polyphosphate ⇌ long chain polyphosphate + phosphate in the intracellular. MNXR20341_i (EC 3.6.1.11), encoded by MetaCyc_GJCT_345_MONOMER.
- cellulose + UDP ⇌ cellulose + UDP-D-glucose(2-) in the intracellular. MNXR61899_i (EC 2.4.1.12), encoded by MetaCyc_GJCT_257_MONOMER.
- H2O + (S)-2,3,4,5-tetrahydrodipicolinate(2-) + succinyl-CoA ⇌ CoA + L-2-succinylamino-6-oxoheptanedioate(3-) in the intracellular. MNXR64196_i (EC 2.3.1.117), encoded by MetaCyc_GJCT_224_MONOMER.
- polypeptide ⇌ 2 polypeptide in the intracellular. MNXR19827_i (EC 3.4.11.-, 3.4.11.2, 3.4.21.-), encoded by MetaCyc_GJCT_147_MONOMER.
- H2O + dGDP + an oxidized NrdH glutaredoxin-like protein ⇌ GDP(2-) + a reduced NrdH glutaredoxin-like protein in the intracellular. MNXR63988_i (EC 1.17.4.-), no gene assigned.
- CDP + an oxidized NrdH glutaredoxin-like protein ⇌ H2O + dCDP + a reduced NrdH glutaredoxin-like protein in the intracellular. MNXR62119_i (EC 1.17.4.-), no gene assigned.
- UDP + a reduced NrdH glutaredoxin-like protein ⇌ H2O + dUDP + an oxidized NrdH glutaredoxin-like protein in the intracellular. MNXR63986_i (EC 1.17.4.-), no gene assigned.
- H2O + dADP + an oxidized NrdH glutaredoxin-like protein ⇌ ADP + a reduced NrdH glutaredoxin-like protein in the intracellular. MNXR63987_i (EC 1.17.4.-), no gene assigned.